Pentose phosphate pathway in Tomitella fengzijianii

Class: Carbohydrate degradation. Proteins placed by automatic annotation (unreviewed entries).

Sub-pathway: D-glyceraldehyde 3-phosphate and beta-D-fructose 6-phosphate from D-ribose 5-phosphate and D-xylulose 5-phosphate (non-oxidative stage)
Step 2 of 3: transaldolase (EC 2.2.1.2). Genes: tal (FO059_08980, A0A516X2Y4)
  D-sedoheptulose 7-phosphate + D-glyceraldehyde 3-phosphate = D-erythrose 4-phosphate + beta-D-fructose 6-phosphate [RHEA:17053]

Sub-pathway: D-ribulose 5-phosphate from D-glucose 6-phosphate (oxidative stage)
Step 1 of 3: glucose-6-phosphate dehydrogenase (NADP(+)) (EC 1.1.1.49); glucose-6-phosphate dehydrogenase [NAD(P)(+)] (EC 1.1.1.363). Genes: zwf (FO059_08985, A0A516X307), zwf (FO059_16290, A0A516X691)
  D-glucose 6-phosphate + NADP(+) = 6-phospho-D-glucono-1,5-lactone + NADPH + H(+) [RHEA:15841]
Step 2 of 3: 6-phosphogluconolactonase (EC 3.1.1.31). Genes: pgl (FO059_08995, A0A516X2Y2)
  6-phospho-D-glucono-1,5-lactone + H2O = 6-phospho-D-gluconate + H(+) [RHEA:12556]
Step 3 of 3: phosphogluconate dehydrogenase (NADP(+)-dependent, decarboxylating) (EC 1.1.1.44). Genes: gndA (FO059_08315, A0A516X2K8)
  6-phospho-D-gluconate + NADP(+) = D-ribulose 5-phosphate + CO2 + NADPH [RHEA:10116]
